MapMan bin: Solute transport > primary active transport > P-type ATPase superfamily > P2 family > P2A-type calcium cation-transporting ATPase (ECA)
Species: Spirodela polyrhiza
Database: MapMan bin assignment (PLAZA 5.0)
Identifier: 24.1.2.2.1
Parent bin: Solute transport > primary active transport > P-type ATPase superfamily > P2 family

Genes assigned to this bin (4):
Spipo1G0101500 Spipo22G0034900 Spipo23G0028000 Spipo24G0001400
